Pathway: IgSF CAM signaling - Pteropus alecto (black flying fox)
KEGG pathway pale04517
Organism: Pteropus alecto (black flying fox) (Eukaryotes > Animals > Mammals > Chiroptera)
Projected from a reference pathway through KEGG orthologs, so not all of it need apply to this organism.

[Interactions and regulation (reference wiring, genes placed by orthology)]
NRCAM binds NRCAM.
NRCAM activates the complex of NRP2 + PLXNA2 group (PLXNA2, PLXNA4, PLXNA1, PLXNA3), ANK2/ANK3, EZR and KCNQ2/KCNQ3.
ANK2/ANK3 binds SPTBN5 group (SPTBN5, SPTBN4, SPTBN1, SPTAN1, SPTBN2).
EZR binds ACTG1/ACTB.
F11R binds F11R.
F11R activates AFDN, RAPGEF6/RAPGEF2, the complex of PARD3 + PARD6A/PARD6B + PRKCI and TJP1/TJP2.
RAPGEF6/RAPGEF2 activates RAP1A/RAP1B.
AFDN activates RAP1A/RAP1B.
NFASC binds NRCAM.
CNTN1/CNTN2 binds NRCAM.
GLDN binds NRCAM.
NTN1 binds DCC.
DCC activates PTK2, NCK1, PAK1 and PLCG1/PLCG2.
PTK2 activates FYN/SRC.
FYN/SRC activates RHOA.
PLCG1/PLCG2 activates D-myo-Inositol 1,4,5-trisphosphate.
PAK1 activates CDC42 and RAC1.
NCK1 activates CDC42 and RAC1.
NTN1 binds the complex of UNC5A group (UNC5A, UNC5D, UNC5C, UNC5B) + DCC.
The complex of UNC5A group + DCC activates PTPN11/102887205 [PTPN11].
SRC activates the complex of UNC5A group + DCC by phosphorylation.
PTK2 activates the complex of UNC5A group + DCC by phosphorylation.
ITGA5/ITGB3 binds F11R.
ITGAL/ITGB2 binds F11R.
JAM2/JAM3 binds JAM2.
JAM2 activates the complex of PARD3 + PARD6A/PARD6B + PRKCI and TJP1/TJP2.
ITGA4/ITGB1 binds JAM2.
JAM2/JAM3 binds JAM3.
JAM3 activates the complex of PARD3 + PARD6A/PARD6B + PRKCI and TJP1/TJP2.
CXADR binds JAM3.
ITGAM/ITGB2 binds JAM3.
L1CAM binds L1CAM.
L1CAM activates KDR, FGFR1, the complex of NRP1 + PLXNA2 group, ANK2/ANK3, EZR and MAP2.
MAP2 binds TUBA8 group (TUBA8, TUBB6, TUBB, TUBB1, TUBB4B, 102878377 [TUBA], 102878622 [TUBA], 102886332 [TUBA], 102888100 [TUBA], 102888346 [TUBA], 102896769 [TUBA], 102884393 [TUBB], 102884657 [TUBB], 102885129 [TUBB], 102888291 [TUBB]).
CNTN1/CNTN2 binds L1CAM.
GLDN binds NFASC.
NFASC activates ANK2/ANK3, EZR and SCN8A.
SLIT1/SLIT2 binds ROBO1/ROBO2.
ROBO1/ROBO2 activates SRGAP1/SRGAP2/SRGAP3 and ABL1.
ROBO1/ROBO2 inhibits AKT3/AKT1/AKT2.
ABL1 inhibits CTNNB1 by phosphorylation.
CTNNB1 binds CDH2.
SRGAP1/SRGAP2/SRGAP3 inhibits CDC42 and RHOA.
AKT3/AKT1/AKT2 inhibits GSK3B by phosphorylation.
GSK3B inhibits CTNNB1 by phosphorylation.
ROBO3 activates ROBO1/ROBO2.
ITGB2 binds JAM3.
ITGA5/ITGB3 binds JAM3.
IGSF5 binds IGSF5.
IGSF5 activates MAGI1.
JAML/JAM3 binds CXADR.
CXADR activates TJP1, MPDZ, MAGI1 and RAPGEF6.
MAGI1 activates RAP1A/RAP1B.
RAPGEF6 activates RAP1A/RAP1B.
CXADR binds CXADR.
NRCAM binds NFASC.
The complex of CNTNAP1 + CNTN1 binds NFASC.
SLIT2 binds ROBO2.
ROBO2 inhibits NCK1.
ROBO2 activates SRGAP1/SRGAP2/SRGAP3.
SRGAP1/SRGAP2/SRGAP3 inhibits the complex of MYH9 group (MYH9, MYH14, MYH11, MYH10) + MYL9 group (MYL9, MYL6B, MYL6, 102884859 [MYL12], 102885115 [MYL12]).
NCK1 activates the complex of WASL + PAK4 group (PAK4, PAK6, PAK1, PAK2, PAK3, PAK5).
The complex of WASL + PAK4 group activates ACTG1/ACTB.
NPHS1 activates NCK1.
ESAM binds ESAM.
ESAM activates MAGI1.
CLMP binds CLMP.
CLMP activates TJP1.
JAML binds JAML.
CXADR binds JAML.
CNTN1 binds CNTN1.
CNTN1 activates EPB41L1/EPB41L3/EPB41L2 and FYN.
EPB41L1/EPB41L3/EPB41L2 binds SPTAN1/SPTBN2.
NFASC binds CNTN1.
L1CAM binds CNTN1.
NRCAM binds CNTN1.
PTPRZ1 binds CNTN1.
CNTN2 binds CNTN2.
CNTN2 activates EPB41L1/EPB41L3/EPB41L2, KCNA1 group (KCNA1, KCNA2, KCNA4, KCNA6) and LYN.
CNTNAP1 activates CNTN1.
SLIT2 binds the complex of ROBO1 + ROBO4.
The complex of ROBO1 + ROBO4 activates UNC5A group, CDC42, PXN and GIT1.
UNC5A group inhibits KDR.
GIT1 inhibits ARF6.
ARF6 activates RAC1.
PXN inhibits ARF6.
CDC42 activates BAIAP2.
BAIAP2 indirectly activates ACTG1/ACTB.
SLIT3 binds the complex of ROBO1 + ROBO4.
ITGA4/ITGB1 binds JAML.
PTPRD/PTPRF/PTPRS binds PTPRD/PTPRF/PTPRS.
PTPRD/PTPRF/PTPRS activates PPFIA2 group (PPFIA2, PPFIA4, PPFIA3, PPFIA1), the complex of CASKIN2/CASKIN1 + CASK and TRIO.
PPFIA2 group activates ERC1, RIMS1, GIT1 and GRIP1/GRIP2.
TRIO activates RHOA and RAC1.
LRFN5 binds PTPRD/PTPRF/PTPRS.
LRRC4B binds PTPRD/PTPRF/PTPRS.
LRRC4C binds PTPRF.
NCAM1/NCAM2 binds CNTN2.
L1CAM binds CNTN2.
NRCAM binds CNTN2.
APP binds CNTN2.
PTPRZ1 binds CNTN2.
CNTNAP2 activates CNTN2.
NPHS1 binds NPHS1 and KIRREL3/KIRREL2/KIRREL1.
KIRREL3/KIRREL2/KIRREL1 activates CD2AP, TJP1, NCK1/NCK2, the complex of PARD3 + PARD6A/PARD6B + PRKCI and CASK.
NCK1/NCK2 indirectly activates WASL.
WASL indirectly activates ARPC5 group (ARPC5, ARPC5L, ARPC4, ARPC3, ARPC1A, ARPC1B, ACTR3, ACTR3B, ACTR2, ARPC2).
ARPC5 group activates ACTG1/ACTB.
TJP1 indirectly activates MAGI1.
MAGI1 activates ACTG1/ACTB.
CD2AP indirectly activates NPHS2.
NPHS2 activates TRPC6 and ACTG1/ACTB.
NPHS1 activates CD2AP, TJP1, NCK1/NCK2 and the complex of PARD3 + PARD6A/PARD6B + PRKCI.
KIRREL3/KIRREL2/KIRREL1 binds NPHS1 and KIRREL3/KIRREL2/KIRREL1.
NTRK3 binds PTPRS.
PTPRS activates CTNNB1 by dephosphorylation.
CTNNB1 binds CDH1.
SLITRK1 group (SLITRK1, SLITRK5, SLITRK6, SLITRK2) binds PTPRS.
IL1RAPL1/IL1RAPL2 binds PTPRD.
PTPRD activates MTSS2/MTSS1.
IL1RAP binds PTPRD.
NLGN4X group (NLGN4X, NLGN2, NLGN1, NLGN3) binds PTPRD.
MPZ binds MPZ.
MPZ activates 102878032 [PMP2], PMP22 and MBP.
FGA/FGB/FGG binds ICAM1.
ICAM1 indirectly activates PRKCA/PRKCB/PRKCG via Calcium cation.
ICAM1 indirectly activates RHOA/RAC1.
ICAM1 activates MSN/RDX/EZR and ACTN4/ACTN1.
RHOA/RAC1 indirectly activates PTK2, BCAR1, PXN and MYLK3 group (MYLK3, MYLK, MYLK2, MYLK4).
RHOA/RAC1 activates MSN/RDX/EZR and ACTN4/ACTN1.
ACTN4/ACTN1 binds ACTG1/ACTB.
MSN/RDX/EZR binds ACTG1/ACTB.
PRKCA/PRKCB/PRKCG indirectly activates MAPK13 group (MAPK13, MAPK11, MAPK12, MAPK14), MAPK10/MAPK9/MAPK8 and MAPK3/MAPK1.
ITGAM/ITGB2 binds ICAM1 and ICAM2.
ICAM2 activates MSN/RDX/EZR and ACTN4/ACTN1.
ITGAL/ITGB2 binds ICAM1, ICAM2 and ICAM3.
ICAM3 activates MSN/RDX/EZR and ACTN4/ACTN1.
SLITRK1/SLITRK3/SLITRK2 binds PTPRD.
NECTIN3/NECTIN1/NECTIN4 binds NECTIN1.
NECTIN1 activates AFDN.
AFDN activates LMO7, SSX2IP, ACTN4/ACTN1, SORBS1, VCL and CDC42.
SSX2IP activates ACTG1/ACTB.
LMO7 activates ACTG1/ACTB.
ACTN4/ACTN1 activates ACTG1/ACTB.
CDC42 indirectly activates IQGAP1.
RAP1A/RAP1B indirectly activates IQGAP1.
SORBS1 activates ACTG1/ACTB.
VCL activates ACTG1/ACTB.
CD96 binds NECTIN1.
NECTIN3/NECTIN2 binds NECTIN2.
NECTIN2 activates AFDN.
TIGIT binds NECTIN2.
GD1b/D-Galactosyl-N-acetyl-D-galactosaminyl-(N-acetylneuraminyl)-D-galactosyl-D-glucosylceramide/N-Acetylneuraminyl-D-galactosyl-N-acetyl-D-galactosaminyl-(N-acetylneuraminyl)-D-galactosyl-D-glucosylceramide binds MAG.
MAG activates TUBA8 group and DYNLL2/DYNLL1/102892623 [DYNLL].
SLAMF1 binds SLAMF1.
SLAMF1 activates SH2D1A, SH2D1B, PTPN6/PTPN11/102887205 [PTPN11], INPP5D and CSK.
SH2D1A activates FYN/LCK.
FYN/LCK activates PRKCQ and INPP5D by phosphorylation.
INPP5D indirectly activates DOK1/DOK2.
DOK1/DOK2 indirectly activates RASA1.
SH2D1B activates FYN.
FYN activates PLCG1/PLCG2 by phosphorylation.
PLCG1/PLCG2 indirectly activates Calcium cation.
PLCG1/PLCG2 indirectly activates MAPK3/MAPK1.
CD244 binds CD48.
CD48 activates SH2D1A, SH2D1B, PTPN6/PTPN11/102887205 [PTPN11], INPP5D and CSK.
CD226 binds NECTIN2.
NECTIN3 group (NECTIN3, PVR, NECTIN1, NECTIN2, NECTIN4) binds NECTIN3.
NECTIN3 activates AFDN.
TIGIT binds NECTIN3.
NECTIN1/NECTIN4 binds NECTIN4.
NECTIN4 activates AFDN.
CADM4 group (CADM4, CADM1, CADM2, CADM3, NECTIN1) binds CADM3.
CADM3 activates CASK, MPP3/PALS2 and EPB41L1/EPB41L3/EPB41L2.
MPP3/PALS2 indirectly activates ACTG1/ACTB.
CASK indirectly activates ACTG1/ACTB.
EPB41L1/EPB41L3/EPB41L2 indirectly activates ACTG1/ACTB.
CADM1 group (CADM1, CADM2, NECTIN3, CADM3) binds CADM1.
CADM1 activates CASK, MPP3/PALS2 and EPB41L1/EPB41L3/EPB41L2.
CD2 binds CD48.
CD48 binds CD244.
CD244 activates SH2D1A, SH2D1B, PTPN6/PTPN11/102887205 [PTPN11], INPP5D and CSK.
CD84 binds CD84.
CD84 activates SH2D1A, SH2D1B, PTPN6/PTPN11/102887205 [PTPN11], INPP5D and CSK.
SLAMF6 binds SLAMF6.
SLAMF6 activates SH2D1A, SH2D1B, PTPN6/PTPN11/102887205 [PTPN11], INPP5D and CSK.
SLAMF7 binds SLAMF7.
SLAMF7 activates SH2D1A, SH2D1B, PTPN6/PTPN11/102887205 [PTPN11], INPP5D and CSK.
CRTAM binds CADM1.
PVR/NECTIN2 binds CD226.
CD226 activates the complex of ITGAL/ITGB2 + FYN and GRB2.
GRB2 activates LCP2.
GRB2 indirectly activates PIK3R1 group (PIK3R1, PIK3R2, PIK3CB, PIK3CA, PIK3CD, 102891637 [PIK3R1_2_3]).
PIK3R1 group indirectly activates AKT3/AKT1/AKT2.
AKT3/AKT1/AKT2 inhibits FOXO1 by phosphorylation.
LCP2 indirectly activates VAV1/VAV2/VAV3.
VAV1/VAV2/VAV3 indirectly activates PLCG1/PLCG2.
CD80 binds CD28.
CD28 activates PIK3R1 group and GRB2.
PIK3R1 group indirectly activates PDPK1.
PDPK1 indirectly activates AKT3/AKT1/AKT2.
CD86 binds CD28.
NECTIN3/PVR/NECTIN2 binds TIGIT.
TIGIT activates GRB2.
GRB2 activates INPP5D.
INPP5D indirectly inhibits MAP2K1/MAP2K2, PIK3R1 group and TRAF6.
PVR/NECTIN1 binds CD96.
CD96 activates GRB2.

[Genes]
MYLK3 (102878549): myosin light chain kinase 3 isoform X1 [K00907; EC 2.7.11.18]
MYLK (102890778): myosin light chain kinase, smooth muscle isoform X1 [K00907; EC 2.7.11.18]
MYLK2 (102891799): myosin light chain kinase 2, skeletal/cardiac muscle [K00907; EC 2.7.11.18]
MYLK4 (102894361): myosin light chain kinase family member 4 [K00907; EC 2.7.11.18]
PIK3CB (102880320): phosphatidylinositol 4,5-bisphosphate 3-kinase catalytic subunit beta isoform [K00922; EC 2.7.1.153]
PIK3CA (102889227): phosphatidylinositol 4,5-bisphosphate 3-kinase catalytic subunit alpha isoform [K00922; EC 2.7.1.153]
PIK3CD (102889576): LOW QUALITY PROTEIN: phosphatidylinositol 4,5-bisphosphate 3-kinase catalytic subunit delta isoform [K00922; EC 2.7.1.153]
PLCG1 (102896228): 1-phosphatidylinositol 4,5-bisphosphate phosphodiesterase gamma-1 isoform X1 [K01116; EC 3.1.4.11]
CTNNB1 (102880017): LOW QUALITY PROTEIN: catenin beta-1 [K02105]
PIK3R1 (102879163): phosphatidylinositol 3-kinase regulatory subunit alpha isoform X1 [K02649]
PIK3R2 (102879453): phosphatidylinositol 3-kinase regulatory subunit beta [K02649]
102891637: phosphoinositide-3-kinase regulatory subunit alpha/beta/delta [K02649]
PRKCA (102887078): protein kinase C alpha type [K02677; EC 2.7.11.13]
GSK3B (102882441): glycogen synthase kinase-3 beta isoform X4 [K03083; EC 2.7.11.26]
INPP5D (102882532): phosphatidylinositol 3,4,5-trisphosphate 5-phosphatase 1 [K03084; EC 3.1.3.86]
TRAF6 (102886476): TNF receptor-associated factor 6 isoform X1 [K03175; EC 2.3.2.27]
FGA (102887687): fibrinogen alpha chain [K03903]
FGB (102887435): fibrinogen beta chain [K03904]
FGG (102887937): fibrinogen gamma chain isoform X1 [K03905]
PARD3 (102898497): partitioning defective 3 homolog [K04237]
RASA1 (102883307): ras GTPase-activating protein 1 [K04352]
RAP1A (102879271): ras-related protein Rap-1A [K04353]
FGFR1 (102898943): fibroblast growth factor receptor 1 isoform X9 [K04362; EC 2.7.10.1]
GRB2 (102878822): growth factor receptor-bound protein 2 isoform X1 [K04364]
MAP2K1 (102897122): dual specificity mitogen-activated protein kinase kinase 1 isoform X1 [K04368; EC 2.7.12.2]
MAP2K2 (102879034): dual specificity mitogen-activated protein kinase kinase 2 [K04369; EC 2.7.12.2]
MAPK3 (102885749): mitogen-activated protein kinase 3 [K04371; EC 2.7.11.24]
MAPK1 (102895390): mitogen-activated protein kinase 1 [K04371; EC 2.7.11.24]
RAC1 (102897644): ras-related C3 botulinum toxin substrate 1 isoform X1 [K04392]
CDC42 (102889114): cell division control protein 42 homolog [K04393]
PAK1 (102880323): LOW QUALITY PROTEIN: serine/threonine-protein kinase PAK 1 [K04409; EC 2.7.11.1]
PAK2 (102886796): serine/threonine-protein kinase PAK 2 [K04410; EC 2.7.11.1]
MAPK10 (102885064): mitogen-activated protein kinase 10 isoform X5 [K04440; EC 2.7.11.24]
MAPK9 (102890689): mitogen-activated protein kinase 9 isoform X1 [K04440; EC 2.7.11.24]
MAPK8 (102892777): mitogen-activated protein kinase 8 isoform X1 [K04440; EC 2.7.11.24]
MAPK13 (102877720): mitogen-activated protein kinase 13 [K04441; EC 2.7.11.24]
MAPK11 (102888602): mitogen-activated protein kinase 11 isoform X1 [K04441; EC 2.7.11.24]
MAPK12 (102888845): mitogen-activated protein kinase 12 isoform X1 [K04441; EC 2.7.11.24]
MAPK14 (102895900): mitogen-activated protein kinase 14 isoform X1 [K04441; EC 2.7.11.24]
AKT3 (102879337): RAC-gamma serine/threonine-protein kinase isoform X1 [K04456; EC 2.7.11.1]
AKT1 (102885144): RAC-alpha serine/threonine-protein kinase isoform X1 [K04456; EC 2.7.11.1]
AKT2 (102898305): LOW QUALITY PROTEIN: RAC-beta serine/threonine-protein kinase [K04456; EC 2.7.11.1]
RHOA (102891515): transforming protein RhoA [K04513]
APP (102878629): amyloid-beta A4 protein isoform X1 [K04520]
IL1RAP (102892819): interleukin-1 receptor accessory protein isoform X1 [K04723]
SCN8A (102885625): voltage-gated sodium channel type VIII alpha [K04840]
KCNA1 (102890695): potassium voltage-gated channel Shaker-related subfamily A member 1 [K04874]
KCNA2 (102880366): potassium voltage-gated channel Shaker-related subfamily A member 2 [K04875]
KCNA4 (102897170): potassium voltage-gated channel subfamily A member 4 [K04877]
KCNA6 (102890933): potassium voltage-gated channel subfamily A member 6 [K04879]
KCNQ2 (102894943): potassium voltage-gated channel KQT-like subfamily member 2 [K04927]
KCNQ3 (102897522): potassium voltage-gated channel KQT-like subfamily member 3 [K04928]
TRPC6 (102883120): short transient receptor potential channel 6 isoform X1 [K04969]
KDR (102896638): vascular endothelial growth factor receptor 2 [K05098; EC 2.7.10.1]
NTRK3 (102879798): NT-3 growth factor receptor isoform X1 [K05101; EC 2.7.10.1]
IL1RAPL1 (102894448): interleukin 1 receptor accessory protein-like [K05170]
IL1RAPL2 (102895108): interleukin 1 receptor accessory protein-like [K05170]
CD80 (102893707): T-lymphocyte activation antigen CD80 [K05412]
CD86 (102897001): T-lymphocyte activation antigen CD86 [K05413]
BAIAP2 (102892095): brain-specific angiogenesis inhibitor 1-associated protein 2 [K05627]
MAGI1 (102880778): membrane-associated guanylate kinase, WW and PDZ domain-containing protein 1 isoform X8 [K05631]
CDH1 (102886394): cadherin-1 isoform X1 [K05689]
ACTG1 (102884158): actin, cytoplasmic 2 [K05692]
ACTB (102884469): actin, cytoplasmic 1 [K05692]
PTPRF (102882304): receptor-type tyrosine-protein phosphatase F isoform X2 [K05695; EC 3.1.3.48]
PTPN6 (102895931): tyrosine-protein phosphatase non-receptor type 6 isoform X2 [K05697; EC 3.1.3.48]
ACTN4 (102884236): alpha-actinin-4 isoform X1 [K05699]
ACTN1 (102887929): alpha-actinin-1 isoform X2 [K05699]
VCL (102879421): vinculin isoform X1 [K05700]
TJP1 (102891825): LOW QUALITY PROTEIN: tight junction protein ZO-1 [K05701]
AFDN (102891465): afadin [K05702]
FYN (102896849): tyrosine-protein kinase Fyn isoform X1 [K05703; EC 2.7.10.2]
SRC (102891249): proto-oncogene tyrosine-protein kinase Src [K05704; EC 2.7.10.2]
ITGAL (102879417): integrin alpha-L isoform X1 [K05718]
ITGB1 (102886785): integrin beta-1 [K05719]
PTK2 (102898998): focal adhesion kinase 1 [K05725; EC 2.7.10.2]
BCAR1 (102897097): breast cancer anti-estrogen resistance protein 1 isoform X2 [K05726]
CSK (102891802): tyrosine-protein kinase CSK [K05728; EC 2.7.10.4]
VAV1 (102883521): proto-oncogene vav [K05730]
VAV2 (102884766): guanine nucleotide exchange factor VAV2 [K05730]
VAV3 (102886772): guanine nucleotide exchange factor VAV3 [K05730]
PAK3 (102886090): serine/threonine-protein kinase PAK 3 [K05733; EC 2.7.11.1]
PAK4 (102880509): serine/threonine-protein kinase PAK 4 isoform X1 [K05734; EC 2.7.11.1]
PAK6 (102896564): serine/threonine-protein kinase PAK 6 [K05735; EC 2.7.11.1]
PAK5 (102884535): serine/threonine-protein kinase PAK 5 isoform X2 [K05736; EC 2.7.11.1]
GIT1 (102881511): ARF GTPase-activating protein GIT1 isoform X1 [K05737]
ARPC5 (102890301): actin-related protein 2/3 complex subunit 5 [K05754]
ARPC5L (102893761): actin-related protein 2/3 complex subunit 5-like protein [K05754]
ARPC4 (102885023): actin-related protein 2/3 complex subunit 4 [K05755]
ARPC3 (102885988): actin-related protein 2/3 complex subunit 3 isoform X1 [K05756]
ARPC1A (102896697): actin-related protein 2/3 complex subunit 1A [K05757]
ARPC1B (102897107): actin-related protein 2/3 complex subunit 1B [K05757]
ARPC2 (102888140): LOW QUALITY PROTEIN: actin-related protein 2/3 complex subunit 2 [K05758]
PXN (102891920): paxillin isoform X2 [K05760]
RDX (102898450): radixin isoform X1 [K05762]
MSN (102879953): moesin [K05763]
LYN (102880204): tyrosine-protein kinase Lyn isoform X1 [K05854; EC 2.7.10.2]
LCK (102891182): tyrosine-protein kinase Lck [K05856; EC 2.7.10.2]
PLCG2 (102883128): 1-phosphatidylinositol 4,5-bisphosphate phosphodiesterase gamma-2 [K05859; EC 3.1.4.11]
PRKCI (102881706): protein kinase C iota type isoform X1 [K06069; EC 2.7.11.13]
NECTIN1 (102897435): poliovirus receptor-related protein 1 [K06081]
LMO7 (102878406): F-box protein 20 [K06084]
SSX2IP (102880182): afadin- and alpha-actinin-binding protein isoform X3 [K06085]
SORBS1 (102891433): LOW QUALITY PROTEIN: sorbin and SH3 domain-containing protein 1 [K06086]
F11R (102878808): junctional adhesion molecule 1 [K06089]
PARD6A (102878224): partitioning defective 6 homolog alpha isoform X3 [K06093]
PARD6B (102897129): partitioning defective 6 homolog beta [K06093]
MPDZ (102897296): multiple PDZ domain protein [K06095]
TJP2 (102888108): tight junction protein 2 [K06098]
CASK (102881573): peripheral plasma membrane protein CASK isoform X5 [K06103; EC 2.7.11.1]
SPTAN1 (102887356): spectrin alpha chain, non-erythrocytic 1 isoform X1 [K06114]
SPTBN5 (102883945): LOW QUALITY PROTEIN: spectrin beta chain, non-erythrocytic 5 [K06115]
SPTBN4 (102885890): spectrin beta chain, non-erythrocytic 4 [K06115]
SPTBN1 (102888889): LOW QUALITY PROTEIN: spectrin beta chain, non-erythrocytic 1 [K06115]
PDPK1 (102896950): 3-phosphoinositide-dependent protein kinase 1 [K06276; EC 2.7.11.1]
CD2 (102888850): T-cell surface antigen CD2 [K06449]
ITGAM (102889241): integrin alpha-M [K06461]
ITGB2 (102896231): integrin beta-2 [K06464]
CD28 (102884019): T-cell-specific surface glycoprotein CD28 [K06470]
CD48 (102880705): CD48 antigen [K06479]
ITGA4 (102896887): integrin alpha-4 [K06483]
ITGA5 (102889111): integrin alpha-5 [K06484]
ICAM3 (102896328): intercellular adhesion molecule 3 [K06486]
ICAM1 (102897326): intercellular adhesion molecule 1 [K06490]
NCAM1 (102883823): neural cell adhesion molecule 1 [K06491]
NCAM2 (102897910): neural cell adhesion molecule 2 isoform X1 [K06491]
ITGB3 (102881894): integrin beta-3 [K06493]
CD84 (102881674): CD84 antigen [K06511]
CD96 (102893950): CD96 antigen [K06517]
ICAM2 (102897030): intercellular adhesion molecule 2 [K06523]
NECTIN2 (102885429): poliovirus receptor-related protein 2 [K06531]
SLAMF1 (102881233): signaling lymphocytic activation molecule family member 1 [K06536]
PVR (102884157): poliovirus receptor [K06539]
L1CAM (102887759): neural cell adhesion molecule L1 isoform X2 [K06550]
CD226 (102879167): CD226 antigen [K06567]
CD244 (102881267): natural killer cell receptor 2B4 [K06582]
NECTIN3 (102886049): poliovirus receptor-related protein 3 [K06592]
NECTIN4 (102878057): poliovirus receptor-related 4 [K06593]
ABL1 (102895947): tyrosine-protein kinase ABL1 [K06619; EC 2.7.10.2]
NRP1 (102894991): neuropilin-1 isoform X2 [K06724]
SLAMF7 (102880453): SLAM family member 7 [K06733]
JAM2 (102898571): junctional adhesion molecule 2 [K06735]
CDH2 (102879530): cadherin-2 isoform X1 [K06736]
ROBO1 (102878799): roundabout homolog 1 isoform X1 [K06753]
ROBO2 (102877964): roundabout homolog 2 isoform X3 [K06754]
ROBO3 (102897197): roundabout homolog 3 [K06755]
NRCAM (102881175): neuronal cell adhesion molecule [K06756]
NFASC (102896315): neurofascin [K06757]
CNTN1 (102884515): contactin 1 [K06759]
CNTN2 (102896056): contactin 2 [K06760]
DCC (102886027): netrin receptor DCC [K06765]
MPZ (102879990): myelin protein zero [K06770]
MAG (102879273): myelin associated glycoprotein [K06771]
PTPRD (102885448): receptor-type tyrosine-protein phosphatase delta isoform X7 [K06777; EC 3.1.3.48]
PTPRS (102882100): LOW QUALITY PROTEIN: receptor-type tyrosine-protein phosphatase S [K06778; EC 3.1.3.48]
CADM3 (102888120): cell adhesion molecule 3 [K06780]
CADM1 (102880418): cell adhesion molecule 1 [K06781]
CADM2 (102879563): cell adhesion molecule 2 [K06782]
CADM4 (102881378): cell adhesion molecule 4 [K06783]
ROBO4 (102896955): roundabout, axon guidance receptor 4 [K06784]
JAM3 (102889370): junctional adhesion molecule 3 [K06785]
IGSF5 (102896713): junctional adhesion molecule 4 [K06786]
ESAM (102884926): endothelial cell adhesion molecule [K06787]
CXADR (102892907): coxsackievirus and adenovirus receptor [K06788]
CLMP (102894206): adipocyte-specific adhesion molecule [K06789]
NRP2 (102884948): neuropilin 2 [K06819]
PLXNA2 (102881627): plexin-A2 [K06820]
PLXNA4 (102886400): plexin-A4 isoform X1 [K06820]
PLXNA1 (102894392): plexin-A1 [K06820]
PLXNA3 (102895156): plexin-A3 [K06820]
SLIT1 (102896848): slit homolog 1 protein [K06838]
SLIT2 (102888760): slit homolog 2 protein isoform X1 [K06839]
NTN1 (102892958): netrin-1 isoform X1 [K06843]
SLIT3 (102893132): slit homolog 3 protein isoform X1 [K06850]
FOXO1 (102892244): forkhead box protein O1 [K07201]
102887205: tyrosine-protein phosphatase non-receptor type 11 [K07293; EC 3.1.3.48]
PTPN11 (102889219): LOW QUALITY PROTEIN: tyrosine-protein phosphatase non-receptor type 11 [K07293; EC 3.1.3.48]
LCP2 (102891430): lymphocyte cytosolic protein 2 [K07361]
NCK1 (102882952): cytoplasmic protein NCK1 [K07365]
102878377: tubulin alpha-1B chain [K07374]
102878622: tubulin alpha-4A chain [K07374]
102886332: tubulin alpha-1C chain [K07374]
102888100: LOW QUALITY PROTEIN: tubulin alpha-1C chain [K07374]
TUBA8 (102888208): tubulin alpha-8 chain isoform X1 [K07374]
102888346: LOW QUALITY PROTEIN: tubulin alpha-1B chain [K07374]
102896769: tubulin alpha-3 chain [K07374]
TUBB6 (102881699): tubulin beta-6 chain [K07375]
TUBB (102882060): tubulin beta chain [K07375]
102884393: LOW QUALITY PROTEIN: tubulin beta-2B chain [K07375]
102884657: LOW QUALITY PROTEIN: tubulin beta-2A chain [K07375]
TUBB1 (102885035): tubulin beta-1 chain isoform X2 [K07375]
102885129: tubulin beta-4B chain [K07375]
102888291: tubulin beta-2 chain [K07375]
TUBB4B (102892368): tubulin beta-4B chain [K07375]
NLGN4X (102880837): neuroligin [K07378]
NLGN2 (102884192): neuroligin [K07378]
NLGN1 (102886818): neuroligin [K07378]
NLGN3 (102888315): neuroligin [K07378]
CNTNAP1 (102897888): contactin associated protein 1 [K07379]
CNTNAP2 (102895030): contactin associated protein-like 2 [K07380]
UNC5A (102877866): netrin receptor UNC5A [K07521]
UNC5D (102883405): netrin receptor UNC5D isoform X1 [K07521]
UNC5C (102896781): netrin receptor UNC5C isoform X1 [K07521]
UNC5B (102897042): netrin receptor UNC5B [K07521]
LRRC4C (102888068): leucine-rich repeat-containing protein 4C [K07523]
SRGAP1 (102878117): SLIT-ROBO Rho GTPase-activating protein 1 isoform X1 [K07526]
SRGAP2 (102889024): SLIT-ROBO Rho GTPase-activating protein 2 isoform X2 [K07526]
SRGAP3 (102890092): LOW QUALITY PROTEIN: SLIT-ROBO Rho GTPase-activating protein 3 [K07526]
RAP1B (102883778): ras-related protein Rap-1b [K07836]
ARF6 (102890357): ADP-ribosylation factor 6 [K07941]
SH2D1B (102893316): SH2 domain-containing protein 1B [K07989]
SH2D1A (102886015): SH2 domain-containing protein 1A [K07990]
EZR (102897360): ezrin [K08007]
RAPGEF2 (102879764): rap guanine nucleotide exchange factor 2 isoform X1 [K08018]
RAPGEF6 (102893941): Rap guanine nucleotide exchange factor 6 [K08020]
PTPRZ1 (102892585): receptor-type tyrosine-protein phosphatase zeta isoform X1 [K08114; EC 3.1.3.48]
TRIO (102882867): triple functional domain protein [K08810; EC 2.7.11.1]
ANK2 (102880607): LOW QUALITY PROTEIN: ankyrin-2 [K09255]
ANK3 (102886179): ankyrin-3 isoform X1 [K09259]
MYH9 (102877832): myosin-9 isoform X1 [K10352]
MYH14 (102879626): LOW QUALITY PROTEIN: myosin-14 [K10352]
MYH11 (102884069): myosin-11 [K10352]
MYH10 (102898791): myosin-10 isoform X1 [K10352]
DYNLL2 (102881687): dynein light chain 2, cytoplasmic [K10418]
DYNLL1 (102889555): dynein light chain 1, cytoplasmic [K10418]
102892623: dynein light chain 1, cytoplasmic-like [K10418]
MAP2 (102892630): LOW QUALITY PROTEIN: microtubule-associated protein 2 [K10430]
MYL6B (102896770): myosin light chain 6B [K12751]
MYL6 (102897344): myosin light polypeptide 6 isoform X3 [K12751]
MYL9 (102886777): myosin regulatory light polypeptide 9 [K12755]
102884859: myosin regulatory light polypeptide 9 [K12757]
102885115: myosin regulatory light chain 12B [K12757]
CD2AP (102883539): CD2-associated protein [K13738]
DOK1 (102891575): docking protein 1 [K14752]
RIMS1 (102884386): regulating synaptic membrane exocytosis protein 1 [K15291]
ERC1 (102885132): ELKS/RAB6-interacting/CAST family member 1 [K16072]
TIGIT (102878788): T-cell immunoreceptor with Ig and ITIM domains [K16350]
LRFN5 (102885253): leucine-rich repeat and fibronectin type-III domain-containing protein 5 [K16358]
LRRC4B (102878367): netrin-G3 ligand [K16360]
CRTAM (102892729): cytotoxic and regulatory T-cell molecule [K16361]
GLDN (102884103): gliomedin [K16364]
IQGAP1 (102888464): ras GTPase-activating-like protein IQGAP1 [K16848]
SLAMF6 (112469031): SLAM family member 6 [K16852]
ACTR2 (102896516): actin-related protein 2 [K17260]
MBP (102891853): myelin basic protein isoform X1 [K17269]
PRKCQ (102892408): protein kinase C theta type [K18052; EC 2.7.11.13]
NPHS2 (102897657): podocin isoform X1 [K18268]
ACTR3 (102883423): actin-related protein 3 [K18584]
ACTR3B (102897124): actin-related protein 3B isoform X1 [K18584]
PMP22 (102890958): peripheral myelin protein 22 [K19289]
PRKCB (102880663): protein kinase C beta type [K19662; EC 2.7.11.13]
PRKCG (102888961): protein kinase C gamma type [K19663; EC 2.7.11.13]
NCK2 (102887531): cytoplasmic protein NCK2 [K19862]
MTSS2 (102887322): metastasis suppressor protein 1 [K20128]
MTSS1 (102888184): metastasis suppressor protein 1 [K20128]
DOK2 (102893369): docking protein 2 [K20234]
GRIP1 (102894355): glutamate receptor-interacting protein [K20251]
GRIP2 (102898406): glutamate receptor-interacting protein [K20251]
CASKIN2 (102878314): CASK-interacting protein [K21952]
CASKIN1 (102898264): CASK-interacting protein [K21952]
WASL (102878816): neural Wiskott-Aldrich syndrome protein [K23612]
SPTBN2 (102895582): spectrin beta chain, non-erythrocytic 2 [K23932]
EPB41L1 (102884779): band 4.1-like protein 1/2/3 [K23961]
EPB41L3 (102887526): band 4.1-like protein 1/2/3 [K23961]
EPB41L2 (102896668): band 4.1-like protein 1/2/3 [K23961]
MPP3 (102885490): MAGUK p55 subfamily member 3 [K24049]
NPHS1 (102896148): nephrin [K24496]
102878032: myelin P2 protein [K24977]
SLITRK1 (102881718): SLIT and NTRK-like protein 1 [K25832]
SLITRK2 (102882639): SLIT and NTRK-like protein 2 [K25833]
SLITRK3 (102883805): SLIT and NTRK-like protein 3 [K25834]
SLITRK5 (102882221): SLIT and NTRK-like protein 5 [K25836]
SLITRK6 (102881974): SLIT and NTRK-like protein 6 [K25837]
KIRREL3 (102878663): Kirrel/Neph family protein [K25874]
KIRREL2 (102880907): Kirrel/Neph family protein [K25874]
KIRREL1 (102894013): Kirrel/Neph family protein [K25874]
PPFIA2 (102879038): liprin-alpha [K26226]
PPFIA4 (102881184): liprin-alpha [K26226]
PPFIA3 (102883868): liprin-alpha [K26226]
PPFIA1 (102884820): liprin-alpha [K26226]
JAML (102895750): junctional adhesion molecule-like [K28137]
PALS2 (102878313): MAGUK p55 subfamily member 6 [K28619]
